Glycosphingolipid biosynthesis - globo and isoglobo series - Frieseomelitta varia
KEGG pathway fvi00603
Organism: Frieseomelitta varia (Eukaryotes > Animals > Insects > Hymenoptera)
Genes are placed on KEGG's reference pathway by orthology. The organism may not use every step.
Class: Metabolism > Glycan biosynthesis and metabolism

Reactions
Lactosylceramide => Globotriaosylceramide. UDP-D-galactose + Lactosylceramide <=> UDP + Globotriaosylceramide (R05960, EC 2.4.1.228). Catalysed by lactosylceramide 4-alpha-galactosyltransferase: 122530181.
Globoside => Globotriaosylceramide. H2O + Globoside <=> N-Acetyl-D-galactosamine + Globotriaosylceramide (R05963, EC 3.2.1.52). Catalysed by hexosaminidase: Hexo1 (122533984), 122534733.
Galactosylgloboside => Globo-H. GDP-L-fucose + Galactosylgloboside <=> GDP + Globo-H (R05968, EC 2.4.1.69). Catalysed by galactoside 2-L-fucosyltransferase 1/2: 122529980.
Forssman antigen => Globoside. H2O + Forssman antigen <=> N-Acetyl-D-galactosamine + Globoside (R05966, EC 3.2.1.49). Catalysed by alpha-N-acetylgalactosaminidase: 122534920.
Globoside => IV4-alpha-Gal-Gb4Cer. UDP-D-galactose + Globoside <=> UDP + IV4-alpha-Gal-Gb4Cer (R11376, EC 2.4.1.228). Catalysed by lactosylceramide 4-alpha-galactosyltransferase: 122530181.
NORint => NOR2 antigen. UDP-D-galactose + NORint <=> UDP + NOR2 antigen (R11377, EC 2.4.1.228). Catalysed by lactosylceramide 4-alpha-galactosyltransferase: 122530181.
